Carnitine biosynthesis in Tulasnella calospora MUT 4182

Class: Amine and polyamine biosynthesis. Proteins placed by automatic annotation (unreviewed entries).

Member: trimethyllysine dioxygenase (EC 1.14.11.8). Genes: M407DRAFT_181893 (A0A0C3M400)
  N(6),N(6),N(6)-trimethyl-L-lysine + 2-oxoglutarate + O2 = (3S)-3-hydroxy-N(6),N(6),N(6)-trimethyl-L-lysine + succinate + CO2 [RHEA:14181]
